Folate polyglutamylation I

Organism: Oryza minuta
Source: Plant Reactome R-OMI-1119617; GO: tetrahydrofolylpolyglutamate biosynthetic process (GO:0046901)

Inferred computationally, by protein orthology, from the curated rice pathway; names of forms and residue numbers follow that pathway's proteins.

Part of: Cofactor biosyntheses

Steps, following the curated links (steps without a link are placed after those that make their inputs):

1. Glycine hydroxymethyltransferase II
Inputs: 5,10-methylene-THF + Gly + H2O
Outputs: L-Ser + THF
Takes place in: cytosol
Where:
  5,10-methylene-THF = (6R)-5,10-methylenetetrahydrofolic acid
  Gly = glycine zwitterion
  L-Ser = L-serine zwitterion
  THF = (6S)-5,6,7,8-tetrahydrofolate(2-)
Follows, from another pathway: dihydrofolate reductase (in Tetrahydrofolate biosynthesis I)

2. Formate--tetrahydrofolate ligase
Inputs: THF + ATP + HCOOH
Outputs: ADP + Pi + 10-formyl-THF
Takes place in: cytosol
Catalyst: Homologues of formate--tetrahydrofolate ligase (LOC_OS09G27420.1), formate-tetrahydrofolate ligase activity (EC 6.3.4.3)
Where:
  HCOOH = formate
  10-formyl-THF = 10-formyltetrahydrofolate(2-)
  Homologues of formate--tetrahydrofolate ligase (LOC_OS09G27420.1) = any of MiLcomp139523_c0_seq2, MiLcomp139523_c0_seq1
Follows, from another pathway: Glycine hydroxymethyltransferase (in Glycine biosynthesis I)
Next: step 3

3. an N10-formyl-tetrahydrofolate+L-glutamate+ATP->an N10-formyl-tetrahydrofolate+ADP+phosphate
Inputs: an N10-formyl-tetrahydrofolate + L-Glu + ATP
Outputs: an N10-formyl-tetrahydrofolate + ADP + Pi
Takes place in: cytosol
Catalyst: tetrahydrofolate synthase, tetrahydrofolylpolyglutamate synthase activity (EC 6.3.2.17)
Where:
  L-Glu = L-glutamate(1-)
  tetrahydrofolate synthase = any of Homologues of folylpolyglutamate synthetase (LOC_OS10G35940.1), MiLcomp140285_c0_seq1, MiLcomp143058_c0_seq3
  Homologues of folylpolyglutamate synthetase (LOC_OS10G35940.1) = any of MiLcomp142590_c0_seq1, MiLcomp142590_c0_seq9, MiLcomp142987_c0_seq1, MiLcomp142590_c0_seq21, MiLcomp142590_c0_seq17, MiLcomp142987_c0_seq2, MiLcomp142590_c0_seq22, MiLcomp142590_c0_seq6, MiLcomp142590_c0_seq5, MiLcomp142590_c0_seq2, MiLcomp142590_c0_seq8, MiLcomp142590_c0_seq3, MiLcomp142590_c0_seq19, MiLcomp142590_c0_seq20, MiLcomp142590_c0_seq14, MiLcomp142590_c0_seq16, MiLcomp142987_c0_seq4, MiLcomp142590_c0_seq11, MiLcomp142590_c0_seq10, MiLcomp142590_c0_seq12, MiLcomp142987_c0_seq3, MiLcomp142590_c0_seq4, MiLcomp142590_c0_seq7, MiLcomp142590_c0_seq23, MiLcomp142590_c0_seq18, MiLcomp142590_c0_seq13, MiLcomp142590_c0_seq15

4. folylpolyglutamate synthetase
Inputs: ATP + a tetrahydrofolate polyglutamate + L-Glu
Outputs: ADP + Pi + a tetrahydrofolate polyglutamate
Takes place in: cytosol
Catalyst: tetrahydrofolate synthase, tetrahydrofolylpolyglutamate synthase activity (EC 6.3.2.17)
Follows, from another pathway: Glycine hydroxymethyltransferase (in Glycine biosynthesis I); dihydrofolate reductase (in Tetrahydrofolate biosynthesis I)

5. a 5,10-methylene-tetrahydrofolate+L-glutamate+ATP->a 5,10-methylene-tetrahydrofolate+phosphate+ADP
Inputs: 5,10-methylenetetrahydrofolate(2-) + L-Glu + ATP
Outputs: 5,10-methylenetetrahydrofolate(2-) + Pi + ADP
Takes place in: cytosol
Catalyst: tetrahydrofolate synthase, tetrahydrofolylpolyglutamate synthase activity (EC 6.3.2.17)
Where:
  5,10-methylenetetrahydrofolate(2-) = (6R)-5,10-methylenetetrahydrofolate(2-)
Follows, from another pathway: Glycine hydroxymethyltransferase (in Glycine biosynthesis I)

Participating genes (31): MiLcomp139523_c0_seq1, MiLcomp139523_c0_seq2, MiLcomp140285_c0_seq1, MiLcomp142590_c0_seq1, MiLcomp142590_c0_seq10, MiLcomp142590_c0_seq11, MiLcomp142590_c0_seq12, MiLcomp142590_c0_seq13, MiLcomp142590_c0_seq14, MiLcomp142590_c0_seq15, MiLcomp142590_c0_seq16, MiLcomp142590_c0_seq17, MiLcomp142590_c0_seq18, MiLcomp142590_c0_seq19, MiLcomp142590_c0_seq2, MiLcomp142590_c0_seq20, MiLcomp142590_c0_seq21, MiLcomp142590_c0_seq22, MiLcomp142590_c0_seq23, MiLcomp142590_c0_seq3, MiLcomp142590_c0_seq4, MiLcomp142590_c0_seq5, MiLcomp142590_c0_seq6, MiLcomp142590_c0_seq7, MiLcomp142590_c0_seq8, MiLcomp142590_c0_seq9, MiLcomp142987_c0_seq1, MiLcomp142987_c0_seq2, MiLcomp142987_c0_seq3, MiLcomp142987_c0_seq4, MiLcomp143058_c0_seq3